Propanoate metabolism - Henckelia pumila
KEGG pathway hpum00640
Organism: Henckelia pumila (Eukaryotes > Plants > Eudicots > African violet family)
Projected from a reference pathway through KEGG orthologs, so not all of it need apply to this organism.
Only part of this genome's gene assignments is listed here.
Class: Metabolism > Carbohydrate metabolism

## Reactions
- Propenoyl-CoA <=> 3-Hydroxypropionyl-CoA. 3-Hydroxypropionyl-CoA <=> Propenoyl-CoA + H2O (R03045, EC 4.2.1.17). Catalysed by enoyl-CoA hydratase: 140890785.
- (2S,3R)-3-Hydroxybutane-1,2,3-tricarboxylate <=> Succinate. (2S,3R)-3-Hydroxybutane-1,2,3-tricarboxylate <=> Pyruvate + Succinate (R00409, EC 4.1.3.30). Catalysed by isocitrate/methylisocitrate lyase: 140887848.
- Propanoyl-CoA <=> Propionyladenylate. Propionyladenylate + CoA <=> AMP + Propanoyl-CoA (R00926, EC 6.2.1.1). Catalysed by acetyl-CoA synthetase: 140887528.
- Propionyladenylate <=> Propanoate. ATP + Propanoate <=> Diphosphate + Propionyladenylate (R01354, EC 6.2.1.1). Catalysed by acetyl-CoA synthetase: 140887528.
- Thiamin diphosphate + 2-Oxobutanoate => 2-(alpha-Hydroxypropyl)thiamine diphosphate. 2-Oxobutanoate + Thiamin diphosphate <=> 2-(alpha-Hydroxypropyl)thiamine diphosphate + CO2 (R10996, EC 1.2.4.4). Catalysed by 2-oxoisovalerate dehydrogenase E1 component subunit beta: 140887882.
- 2-(alpha-Hydroxypropyl)thiamine diphosphate + Enzyme N6-(lipoyl)lysine <=> Enzyme N6-(S-propyldihydrolipoyl)lysine + Thiamin diphosphate (R10997, EC 1.2.4.4). Catalysed by 2-oxoisovalerate dehydrogenase E1 component subunit beta: 140887882.
- Enzyme N6-(S-propyldihydrolipoyl)lysine => Enzyme N6-(dihydrolipoyl)lysine + Propanoyl-CoA. Propanoyl-CoA + Enzyme N6-(dihydrolipoyl)lysine <=> CoA + Enzyme N6-(S-propyldihydrolipoyl)lysine (R10998, EC 2.3.1.168). Catalysed by 2-oxoisovalerate dehydrogenase E2 component (dihydrolipoyl transacylase): 140862958.
- Enzyme N6-(dihydrolipoyl)lysine => Enzyme N6-(lipoyl)lysine. Enzyme N6-(dihydrolipoyl)lysine + NAD+ <=> Enzyme N6-(lipoyl)lysine + NADH + H+ (R07618, EC 1.8.1.4). Catalysed by dihydrolipoyl dehydrogenase: 140879893.
- Acetyl-CoA => Malonyl-CoA. ATP + Acetyl-CoA + HCO3- <=> ADP + Orthophosphate + Malonyl-CoA (R00742, EC 6.4.1.2). Catalysed by acetyl-CoA carboxylase, biotin carboxylase subunit: 140871312; acetyl-CoA carboxylase carboxyl transferase subunit beta: accD (73952659); acetyl-CoA carboxylase / biotin carboxylase 1: 140893084.
- Malonyl-CoA => Acetyl-CoA. Malonyl-CoA <=> Acetyl-CoA + CO2 (R00233, EC 4.1.1.9). Catalysed by malonyl-CoA decarboxylase: 140886935.
- Succinate <=> Succinyl-CoA. GTP + Succinate + CoA <=> GDP + Orthophosphate + Succinyl-CoA (R00432, EC 6.2.1.4). Catalysed by succinyl-CoA synthetase alpha subunit: 140863680; succinyl-CoA synthetase beta subunit: 140887681.
- 2-Hydroxybutanoic acid <=> 2-Oxobutanoate. 2-Hydroxybutanoic acid + NAD+ <=> 2-Oxobutanoate + NADH + H+ (R01000, EC 1.1.1.27). Catalysed by L-lactate dehydrogenase: 140875301.
